Pathway: Lysine degradation - Alicycliphilus denitrificans BC
KEGG pathway adn00310
Organism: Alicycliphilus denitrificans BC (Prokaryotes > Bacteria > Betaproteobacteria > Alicycliphilus)
The steps and any description are KEGG's general ones. This genome's genes are matched to them by orthology.
Class: Metabolism > Amino acid metabolism

[Reactions]
5-Oxopentanoate <=> Glutarate. 5-Oxopentanoate + NAD+ + H2O <=> Glutarate + NADH + H+ (R02401, EC 1.2.1.20). Catalysed by succinate-semialdehyde dehydrogenase / glutarate-semialdehyde dehydrogenase: Alide_0272, Alide_2764, Alide_1110.
Glutarate => Glutaryl-CoA. Glutarate + Succinyl-CoA <=> Glutaryl-CoA + Succinate (R13035, EC 2.8.3.-). Catalysed by glutaryl-CoA transferase: Alide_0197, Alide_1420.
Glutaryl-CoA => Crotonoyl-CoA. Glutaryl-CoA + Electron-transferring flavoprotein <=> Crotonoyl-CoA + Reduced electron-transferring flavoprotein + CO2 (R02488, EC 1.3.8.6). Catalysed by glutaryl-CoA dehydrogenase: Alide_1421.
Crotonoyl-CoA => (S)-3-Hydroxybutanoyl-CoA. (S)-3-Hydroxybutanoyl-CoA <=> Crotonoyl-CoA + H2O (R03026, EC 4.2.1.17). Catalysed by enoyl-CoA hydratase: Alide_3652.
Acetoacetyl-CoA => Acetyl-CoA. 2 Acetyl-CoA <=> CoA + Acetoacetyl-CoA (R00238, EC 2.3.1.9). Catalysed by acetyl-CoA C-acetyltransferase: Alide_0168, Alide_2705, Alide_2936, Alide_3761, Alide_3830, Alide_3281, Alide_2635, Alide_1564, Alide_2185, Alide_2262, Alide_3913, Alide_1599.
Delta1-Piperideine-2-carboxylate => L-Pipecolate. L-Pipecolate + NADP+ <=> Delta1-Piperideine-2-carboxylate + NADPH + H+ (R02203, EC 1.5.1.21). Catalysed by delta1-piperideine-2-carboxylate reductase: Alide_2587.
L-2-Aminoadipate 6-semialdehyde <=> L-2-Aminoadipate (R13037). Catalysed by L-aminoadipate-semialdehyde dehydrogenase: Alide_3119.
[Dihydrolipoyllysine-residue succinyltransferase] S-glutaryldihydrolipoyllysine => Glutaryl-CoA. Glutaryl-CoA + Enzyme N6-(dihydrolipoyl)lysine <=> CoA + [Dihydrolipoyllysine-residue succinyltransferase] S-glutaryldihydrolipoyllysine (R02571, EC 2.3.1.61). Catalysed by 2-oxoglutarate dehydrogenase E2 component (dihydrolipoamide succinyltransferase): Alide_2669.
Enzyme N6-(dihydrolipoyl)lysine => Enzyme N6-(lipoyl)lysine. Enzyme N6-(dihydrolipoyl)lysine + NAD+ <=> Enzyme N6-(lipoyl)lysine + NADH + H+ (R07618, EC 1.8.1.4). Catalysed by dihydrolipoyl dehydrogenase: Alide_0631, Alide_2668, Alide_2406, Alide_2228.
4-Trimethylammoniobutanal => 4-Trimethylammoniobutanoate. 4-Trimethylammoniobutanal + NAD+ + H2O <=> 4-Trimethylammoniobutanoate + NADH + H+ (R03283, EC 1.2.1.3). Catalysed by aldehyde dehydrogenase (NAD+): Alide_1746, Alide_2913, Alide_2947.
